A KEGG organism pathway
Organism: Selenomonas dianae (Prokaryotes > Bacteria > other Bacillota > Selenomonas)
Genes are placed on KEGG's reference pathway by orthology. The organism may not use every step.

## Reactions
* Nicotinate D-ribonucleotide <=> Deamino-NAD+. ATP + Nicotinate D-ribonucleotide <=> Diphosphate + Deamino-NAD+ (R03005, EC 2.7.7.18). Catalysed by nicotinate-nucleotide adenylyltransferase: nadD (QU667_05870).
* Deamino-NAD+ => NAD+. ATP + Deamino-NAD+ + L-Glutamine + H2O <=> AMP + Diphosphate + NAD+ + L-Glutamate (R00257, EC 6.3.5.1). Catalysed by NAD+ synthase (glutamine-hydrolysing): nadE (QU667_08165).
* Nicotinate D-ribonucleotide <=> Nicotinate. Nicotinate D-ribonucleotide + Diphosphate + ADP + Orthophosphate <=> Nicotinate + 5-Phospho-alpha-D-ribose 1-diphosphate + ATP + H2O + H+ (R01724, EC 6.3.4.21). Catalysed by nicotinate phosphoribosyltransferase: QU667_06750.
* Nicotinate D-ribonucleotide => Nicotinate D-ribonucleoside. Nicotinate D-ribonucleotide + H2O <=> Nicotinate D-ribonucleoside + Orthophosphate (R03346, EC 3.1.3.5). Catalysed by 5'/3'-nucleotidase: surE (QU667_06405).
* Nicotinate D-ribonucleoside <=> Nicotinate. Nicotinate D-ribonucleoside + Orthophosphate <=> Nicotinate + alpha-D-Ribose 1-phosphate + H+ (R02295, EC 2.4.2.1). Catalysed by purine-nucleoside phosphorylase: deoD (QU667_08260), deoD (QU667_10690).
* Nicotinamide D-ribonucleotide <=> NAD+. ATP + Nicotinamide D-ribonucleotide <=> Diphosphate + NAD+ (R00137, EC 2.7.7.18). Catalysed by nicotinate-nucleotide adenylyltransferase: nadD.
* NAD+ => NADP+. ATP + NAD+ <=> ADP + NADP+ (R00104, EC 2.7.1.23). Catalysed by NAD+ kinase: QU667_06620.
* NAD+ => Nicotinamide. NAD+ + Histone N6-acetyl-L-lysine + H2O <=> Nicotinamide + Histone-L-lysine + O-Acetyl-ADP-ribose + H+ (R10633, EC 2.3.1.286). Catalysed by NAD-dependent protein deacetylase/lipoamidase: QU667_00630.
* NAD+ => Nicotinamide. NAD+ + Protein N6-acetyl-L-lysine + H2O <=> Nicotinamide + Protein lysine + O-Acetyl-ADP-ribose + H+ (R10634, EC 2.3.1.286). Catalysed by NAD-dependent protein deacetylase/lipoamidase: QU667_00630.
* Nicotinamide D-ribonucleotide => Nicotinate D-ribonucleotide. Nicotinamide D-ribonucleotide + H2O <=> Nicotinate D-ribonucleotide + Ammonia (R02322, EC 3.5.1.42). Catalysed by nicotinamide-nucleotide amidase: QU667_05345.
* Nicotinamide D-ribonucleotide => Nicotinamide-beta-riboside. Nicotinamide D-ribonucleotide + H2O <=> Nicotinamide-beta-riboside + Orthophosphate (R02323, EC 3.1.3.5). Catalysed by 5'/3'-nucleotidase: surE.
* Nicotinamide-beta-riboside <=> Nicotinamide. Nicotinamide-beta-riboside + Orthophosphate <=> Nicotinamide + alpha-D-Ribose 1-phosphate (R02294, EC 2.4.2.1). Catalysed by purine-nucleoside phosphorylase: deoD.

This pathway is Nicotinate and nicotinamide metabolism - Selenomonas dianae.
KEGG pathway sdia00760
Class: Metabolism > Metabolism of cofactors and vitamins
